Alpha-ribazole biosynthesis in Xanthomonas pisi

Class: Nucleoside biosynthesis. Proteins placed by automatic annotation (unreviewed entries).

Sub-pathway: alpha-ribazole from 5,6-dimethylbenzimidazole
Step 1 of 2: nicotinate-nucleotide--dimethylbenzimidazole phosphoribosyltransferase (EC 2.4.2.21). Genes: cobT (XpiCFBP4643_17875, A0A2S7CZE6)
  5,6-dimethylbenzimidazole + nicotinate beta-D-ribonucleotide = alpha-ribazole 5'-phosphate + nicotinate + H(+) [RHEA:11196]
